Gut microbiome atlas model msp_0462: Amino sugar and nucleotide sugar metabolism
Organism: unclassified Ruminococcaceae (metagenomic species pangenome msp_0462)
15 reactions.
The model file names no subsystems; reactions are grouped by the subsystem or pathway that their identifiers have in BiGG, VMH, KEGG or MetaCyc, so a group may be only a fragment of its pathway.

- D-Glucosamine1-phosphate <-> D-Glucosamine phosphate in the cytosol. D-Glucosamine 1-phosphate 1,6-phosphomutase (EC 5.4.2.10, 5.4.2.2), no gene assigned.
- H2O + D-Glucosamine phosphate <-> NH3 + D-fructose-6-phosphate in the cytosol. D-Glucosamine-6-phosphate ketol-isomerase(deaminating) (EC 3.5.99.6), no gene assigned.
- H2O + 2 NAD + UDP-N-acetyl-D-mannosamine -> 2 NADH + 3 H+ + UDP-N-acetyl-D-mannosaminouronate in the cytosol. UDP-N-acetyl-D-mannosamine:NAD+ 1-oxidoreductase (EC 1.1.1.-), no gene assigned.
- Acetyl-CoA + D-Glucosamine1-phosphate -> CoA + H+ + N-Acetyl-D-glucosamine1-phosphate in the cytosol. Acetyl-CoA:D-glucosamine-1-phosphate N-acetyltransferase (EC 2.3.1.157, 2.3.1.4), no gene assigned.
- UTP + N-Acetyl-D-glucosamine1-phosphate <-> PPi + UDP-N-acetylglucosamine in the cytosol. UTP:N-acetyl-alpha-D-glucosamine-1-phosphate uridylyltransferase (EC 2.7.7.23), no gene assigned.
- H2O + 2 NAD + UDP-N-acetylglucosamine -> 2 NADH + 3 H+ + UDP-N-acetyl-D-glucosaminouronate in the cytosol. UDP-N-acetyl-D-glucosamine:NAD+ 6-oxidoreductase (EC 1.1.1.136), no gene assigned.
- UDP-N-acetylglucosamine + Phosphoenolpyruvate <-> Phosphate + H+ + UDP-N-acetylglucosamine enolpyruvate in the cytosol. Phosphoenolpyruvate:UDP-N-acetyl-D-glucosamine (EC 2.5.1.7), no gene assigned.
- NADH + H+ + UDP-N-acetylglucosamine enolpyruvate -> NAD + UDP-MurNAc in the cytosol. UDP-N-acetylmuramate:NADP+ oxidoreductase (EC 1.1.1.158), no gene assigned.
- NADPH + H+ + UDP-N-acetylglucosamine enolpyruvate -> NADP + UDP-MurNAc in the cytosol. UDP-N-acetylmuramate:NADP+ oxidoreductase (EC 1.1.1.158), no gene assigned.
- H+ + N-Acetyl-D-glucosamine + Protein N-pros-phosphohistidine -> N-Acetyl-D-glucosamine 6-phosphate + Protein histidine in the cytosol. Protein-N(pai)-phosphohistidine:sugar N(pai)-phosphotransferase (EC 2.7.1.69), no gene assigned.
- H2O + N-Acetyl-D-glucosamine 6-phosphate -> Acetate + D-Glucosamine phosphate in the cytosol. N-Acetyl-D-glucosamine-6-phosphate amidohydrolase (EC 3.5.1.25), no gene assigned.
- N-Acetyl-D-glucosamine 6-phosphate <-> N-Acetylmannosamine 6-phosphate in the cytosol. N-Acetyl-D-glucosamine 6-phosphate 2-epimerase (EC 5.1.3.9), no gene assigned.
- 2-Oxoglutarate + UDP-L-Ara4N -> L-Glutamate + UDP-L-Ara4O in the cytosol. rxn07474 (EC 2.6.1.-), no gene assigned.
- Undecaprenylphosphate + UDP-L-Ara4FN <-> UDP + Undecaprenyl phosphate alpha-L-Ara4FN in the cytosol. rxn07476 (EC 2.7.8.-), no gene assigned.
- H2O + MurNAc 6-phosphate -> D-Lactate + N-Acetyl-D-glucosamine 6-phosphate in the cytosol. N-acetylmuramate 6-phosphate hydrolase (EC 4.2.1.126), no gene assigned.